p53-Dependent G1 DNA Damage Response

Organism: Dictyostelium discoideum
Source: Reactome R-DDI-69563; GO: DNA damage response, signal transduction by p53 class mediator (GO:0030330)

Inferred computationally, by protein orthology, from the curated human pathway; names of forms and residue numbers follow that pathway's proteins.

References, PMID: 1423616, 8247533, 9153395, 9153396

Part of: p53-Dependent G1/S DNA damage checkpoint
Contains the pathways:
- Stabilization of p53

Participating genes (sub-pathways included) (40): DDB_G0288453, adrm1-1, atr1, psmA1, psmA2, psmA3, psmA4, psmA5, psmA6, psmA7, psmB2, psmB3, psmB4-1, psmB5, psmB6, psmB7, psmC1, psmC2, psmC3, psmC4, psmC5, psmC6, psmD1, psmD11, psmD12, psmD13, psmD14, psmD2, psmD3, psmD6, psmD7, psmD8-1, ubqB, ubqD, ubqF, ubqG, ubqH, ubqI, ubqJ, ubqO